N(7)-methylguanine-tRNA biosynthesis in Pseudonocardia autotrophica

Class: tRNA modification. Proteins placed by automatic annotation (unreviewed entries).

Member: tRNA (guanine(46)-N(7))-methyltransferase (EC 2.1.1.33). Genes: trmB (BG845_05409, A0A1Y2MP72)
  guanosine(46) in tRNA + S-adenosyl-L-methionine = N(7)-methylguanosine(46) in tRNA + S-adenosyl-L-homocysteine [RHEA:42708]
